Cholesterol metabolism in Vulpes vulpes
Subsystem of 9627 (GEMsforTrophicLevels), a genome-scale metabolic model of Vulpes vulpes. It holds 61 reactions and 34 genes.

1. HMR_1437, EC 2.3.3.10
   acetoacetyl-CoA + acetyl-CoA + H2O => CoA + H+ + HMG-CoA  (cytosol)
   Genes: HMGCS1
   Evidence: PMID 7913309, 11087424, 11108725, 1358203, 7893153

2. HMR_1451, EC 4.1.1.33
   (R)-5-diphosphomevalonate + ATP => ADP + CO2 + isopentenyl-pPP + Pi  (cytosol)
   Genes: MVD
   Evidence: PMID 8626466, 11108725, 12121718, 12520181, 12736493, 12913254, 14972328, 15467276, 17180682, 9375384

3. HMR_1457, EC 2.5.1.1, 2.5.1.10, 2.5.1.29
   dimethylallyl-PP + isopentenyl-pPP => geranyl-PP + PPi  (cytosol)
   Genes: FDPS or GGPS1 or ENSVVUG00000024236
   Evidence: PMID 10026212, 9741684, 16684881, 11108725, 12121718, 17180682, 7295734, 8119922, 8188698

4. HMR_1460, EC 2.5.1.1, 2.5.1.10, 2.5.1.29
   geranyl-PP + isopentenyl-pPP => farnesyl-PP + PPi  (cytosol)
   Genes: FDPS or GGPS1 or ENSVVUG00000024236
   Evidence: PMID 10026212, 9741684, 16684881, 11108725, 12121718, 17180682, 7295734, 8119922, 8188698

5. Farnesyltranstransferase, EC 2.5.1.29
   farnesyl-PP + isopentenyl-pPP => PPi + 2-Trans,6-Trans,10-Trans-Geranylgeranyl Diphosphate  (cytosol)
   Genes: GGPS1 or ENSVVUG00000024236
   Evidence: PMID 17477828, 17477829

6. HMR_1531, EC 1.14.13.15
   H+ + NADH + O2 + provitamin D3 => 27alpha-hydroxy-7-dehydrocholesterol + H2O + NAD+  (cytosol)
   Genes: CYP27A1
   Evidence: PMID 11254748, 12581873

7. HMR_1570, EC 1.3.1.72
   H+ + NADPH + zymosterol => cholestenol + NADP+  (cytosol)
   Genes: DHCR24
   Evidence: PMID 12162789, 9291139, 9638657

8. HMR_1577, EC 4.1.3.4
   HMG-CoA => acetoacetate + acetyl-CoA  (mitochondria)
   Genes: HMGCLL1 or HMGCL
   Evidence: PMID 8440722, 164460

9. HMR_1576, EC 6.2.1.16
   acetoacetate + ATP + CoA => acetoacetyl-CoA + AMP + PPi  (mitochondria)
   Genes: AACS
   Evidence: PMID 4073493

10. HMR_3105, EC 2.3.1.9
   acetoacetyl-CoA + CoA <=> 2 acetyl-CoA  (peroxisome)
   Genes: ACAT2
   Evidence: PMID 10064897, 10806397, 1121274, 11330060, 15733928, 1679347, 16927236, 17236799, 1735445, 1979337, 3194209, 6131897, 6378901, 7911016, 8241273

11. HMR_4630, EC 1.1.1.34
   2 H+ + HMG-CoA + 2 NADPH => (R)-mevalonate + CoA + 2 NADP+  (peroxisome)
   Genes: HMGCR
   Evidence: PMID 10698924, 11108725, 12454262, 3745272, 3883347

12. Mevalonate Kinase (ATP), EC 2.7.1.36
   (R)-mevalonate + ATP => ADP + H+ + (R)-5-phosphomevalonate  (peroxisome)
   Genes: MVK
   Evidence: PMID 11111079

13. Phosphomevalonate Kinase, EC 2.7.4.2
   ATP + (R)-5-phosphomevalonate => ADP + (R)-5-diphosphomevalonate  (peroxisome)
   Genes: PMVK
   Evidence: PMID 11111079

14. Diphosphomevalonate Decarboxylase, EC 4.1.1.33
   ATP + (R)-5-diphosphomevalonate => ADP + CO2 + isopentenyl-pPP + Pi  (peroxisome)
   Genes: MVD
   Evidence: PMID 8188698

15. Dimethylallyltranstransferase, EC 2.5.1.1
   isopentenyl-pPP + dimethylallyl-PP => PPi + geranyl-PP  (peroxisome)
   Genes: FDPS
   Evidence: PMID 8188698

16. Geranyltranstransferase, EC 2.5.1.10
   isopentenyl-pPP + geranyl-PP => PPi + farnesyl-PP  (peroxisome)
   Genes: FDPS
   Evidence: PMID 8188698

17. Hydroxymethylglutaryl Coenzyme A Reductase (Ir), EC 1.1.1.88
   2 H+ + 2 NADPH + HMG-CoA => CoA + 2 NADP+ + (R)-mevalonate  (endoplasmic reticulum)
   Genes: HMGCR
   Evidence: PMID 2991281

18. Hydroxymethylglutaryl Coenzyme A Lyase, EC 4.1.3.4
   HMG-CoA => acetyl-CoA + acetoacetate  (peroxisome)
   Genes: HMGCL
   Evidence: PMID 11111079

19. Cytochrome P450 Lanosterol 14-Alpha-Demethylase (NADP), EC 1.14.14.1
   2 H+ + lanosterol + 3 NADPH + 3 O2 => 4,4-dimethyl-5alpha-cholesta-8,14,24-trien-3beta-ol + formate + 4 H2O + 3 NADP+  (cytosol)
   Genes: LOC112913139
   Evidence: PMID 10405341

20. Cholesterol Monooxygenase, EC 1.14.15.6
   cholesterol + H+ + NADPH + O2 <=> H2O + NADP+ + 20-hydroxycholesterol  (mitochondria)
   Evidence: PMID 1525048

21. Squalene Synthase, EC 2.5.1.21
   H+ + NADPH + 2 farnesyl-PP => NADP+ + 2 PPi + squalene  (endoplasmic reticulum)
   Genes: FDFT1
   Evidence: PMID 1318747

22. Squalene Epoxidase, Endoplasmic Reticular (NADP), EC 1.14.99.7
   H+ + NADPH + O2 + squalene => H2O + NADP+ + squalene 2,3-oxide  (endoplasmic reticulum)
   Genes: SQLE
   Evidence: PMID 1964954

23. Lanosterol Synthase, EC 5.4.99.7
   squalene 2,3-oxide => lanosterol  (endoplasmic reticulum)
   Genes: LSS
   Evidence: PMID 17925399, 17925400, 18830876, 18830877

24. Lanosterol, NADPH:Oxygen Oxidoreductase (14-Methyl Cleaving), EC 1.14.13.70
   2 H+ + 3 NADPH + 3 O2 + lanosterol => formate + 4 H2O + 3 NADP+ + 4,4-dimethyl-5alpha-cholesta-8,14,24-trien-3beta-ol  (endoplasmic reticulum)
   Genes: CYP51A1
   Evidence: PMID 11969204, 7946524

25. C-14 Sterol Reductase, EC 1.3.1.70
   H+ + NADPH + 4,4-dimethyl-5alpha-cholesta-8,14,24-trien-3beta-ol => NADP+ + 14-demethyllanosterol  (endoplasmic reticulum)
   Genes: TM7SF2
   Evidence: PMID 16784888

26. C-4 Sterol Methyl Oxidase (4, 4-Dimethylzymosterol), EC 4.2.1.17
   3 H+ + 3 NADPH + 3 O2 + 14-demethyllanosterol => 4 H2O + 3 NADP+ + 4alpha-carboxy-4beta-methyl-5alpha-cholesta-8,24-dien-3beta-ol  (endoplasmic reticulum)
   Genes: ENSVVUG00000000008 or LOC112932596 or LOC112912394 or ENSVVUG00000010800 or MSMO1

27. C-3 Sterol Dehydrogenase (4-Methylzymosterol)
   NADP+ + 4alpha-carboxy-4beta-methyl-5alpha-cholesta-8,24-dien-3beta-ol => CO2 + H+ + NADPH + 3-keto-4-methylzymosterol  (endoplasmic reticulum)
   Genes: NSDHL
   Evidence: PMID 10710235, 14506130

28. C-4 Methyl Sterol Oxidase
   NADP+ + O2 + 3-keto-4-methylzymosterol => CO2 + H+ + NADPH + Zymosterol Intermediate 2  (endoplasmic reticulum)
   Genes: NSDHL

29. C-3 Sterol Keto Reductase (Zymosterol), EC 4.2.1.17
   H+ + NADPH + Zymosterol Intermediate 2 => NADP+ + zymosterol  (endoplasmic reticulum)
   Genes: HSD17B4
   Evidence: PMID 12829805

30. 3-Beta-Hydroxysteroid-Delta (8), Delta (7)-Isomerase, EC 5.3.3.5
   zymosterol => 5alpha-cholesta-7,24-dien-3beta-ol  (endoplasmic reticulum)
   Genes: LOC112921328
   Evidence: PMID 10391219

31. Lathosterol Oxidase, EC 1.3.3.2
   H+ + NADPH + O2 + 5alpha-cholesta-7,24-dien-3beta-ol => 2 H2O + NADP+ + 7-dehydrodesmosterol  (endoplasmic reticulum)
   Genes: SC5D
   Evidence: PMID 10344195

32. 7-Dehydrocholesterol Reductase, EC 1.3.1.21
   H+ + NADPH + 7-dehydrodesmosterol => NADP+ + desmosterol  (endoplasmic reticulum)
   Genes: DHCR7
   Evidence: PMID 9465114

33. 24-Dehydrocholesterol Reductase [Precursor], EC 2.3.1.42
   FADH2 + desmosterol => cholesterol + FAD  (endoplasmic reticulum)
   Genes: DHCR24
   Evidence: PMID 17984220, 19520779, 19520780

34. Desmosterol Reductase
   H+ + NADPH + desmosterol => cholesterol + NADP+  (endoplasmic reticulum)
   Genes: DHCR24
   Evidence: PMID 17015489, 18216769, 6833883, 11229876

35. Lanosterol D24-Reductase, EC 1.3.1.72
   NADP+ + lathosterol <=> H+ + NADPH + 5alpha-cholesta-7,24-dien-3beta-ol  (endoplasmic reticulum)
   Genes: DHCR24
   Evidence: PMID 7946524

36. Delta24-Sterol Reductase, EC 1.3.1.72
   H+ + NADPH + zymosterol <=> NADP+ + cholestenol  (endoplasmic reticulum)
   Genes: DHCR24
   Evidence: PMID 12162789, 9291139, 9638657

37. 3-Beta-Hydroxysteroid-Delta (8), Delta (7)-Isomerase, EC 5.3.3.5
   cholestenol => lathosterol  (endoplasmic reticulum)
   Genes: LOC112921328
   Evidence: PMID 10391219

38. Lathosterol Oxidase, EC 1.3.3.2
   H+ + NADPH + O2 + lathosterol => 2 H2O + NADP+ + provitamin D3  (endoplasmic reticulum)
   Genes: CYP7A1 or SC5D
   Evidence: PMID 10344195

39. 7-Dehydrocholesterol Reductase, EC 1.3.1.21
   H+ + NADPH + provitamin D3 => cholesterol + NADP+  (endoplasmic reticulum)
   Genes: DHCR7
   Evidence: PMID 15670717

40. 5Alpha-Cholest-7-En-3Beta-Ol Delta7-Delta8-Isomerase, EC 5.3.3.5
   lathosterol <=> cholestenol  (endoplasmic reticulum)
   Genes: LOC112921328
   Evidence: PMID 12133002, 4475632, 5810070

41. C-4 Methyl Sterol Oxidase
   NAD+ + O2 + 3-keto-4-methylzymosterol => CO2 + H+ + NADH + Zymosterol Intermediate 2  (endoplasmic reticulum)
   Genes: ENSVVUG00000000008 or NSDHL or LOC112932596 or LOC112912394 or ENSVVUG00000010800 or MSMO1

42. Hydroxysteroid (17-Beta) Dehydrogenase 7, EC 1.1.1.270
   3 H+ + NADP+ + 3-keto-4-methylzymosterol <=> NADPH + 4alpha-methylzymosterol  (endoplasmic reticulum)
   Genes: HSD17B7
   Evidence: PMID 10544267, 12732193, 12829805

43. Biosynthesis of Steroids Enzyme Catalyzed
   2 H2O + 4alpha-methylzymosterol => CO2 + 6 H+ + zymosterol  (endoplasmic reticulum)
   Evidence: PMID 11108725

44. C-3 Sterol Dehydrogenase (4-Methylzymosterol), EC 5.3.3.1
   NAD+ + 4alpha-carboxy-4beta-methyl-5alpha-cholesta-8,24-dien-3beta-ol => CO2 + H+ + NADH + 3-keto-4-methylzymosterol  (endoplasmic reticulum)
   Genes: NSDHL
   Evidence: PMID 12829805

45. 4, 4-Dimethyl-5A-Cholesta-8, 24-Dien-3B-Ol:NADP+ D14-Oxidoreductase, EC 1.3.1.70
   NADP+ + 14-demethyllanosterol <=> H+ + NADPH + 4,4-dimethyl-5alpha-cholesta-8,14,24-trien-3beta-ol  (endoplasmic reticulum)
   Genes: TM7SF2
   Evidence: PMID 11969204, 7946524

46. Methylsterol Monooxygenase, EC 1.14.13.72
   H+ + NADPH + 2 O2 + 14-demethyllanosterol => 2 H2O + NADP+ + 4alpha-carboxy-4beta-methyl-5alpha-cholesta-8,24-dien-3beta-ol  (endoplasmic reticulum)
   Evidence: PMID 14653780, 6299366, 7430141

47. Presqualene Diphosphate:Farnesyl-Diphosphate Farnesyltransferase, EC 2.5.1.21
   H+ + NADPH + presqualene-PP <=> NADP+ + PPi + squalene  (endoplasmic reticulum)
   Genes: FDFT1
   Evidence: PMID 10449533, 1527001, 7864626, 8509416

48. Farnesyl-Diphosphate:Farnesyl-Diphosphate Farnesyltransferase, EC 2.5.1.21
   2 farnesyl-PP <=> PPi + presqualene-PP  (endoplasmic reticulum)
   Genes: FDFT1
   Evidence: PMID 11108725, 1527001, 17180682, 7864626, 8509416

49. 7-Dehydrocholesterol Reductase, EC 1.3.1.21
   H+ + NADPH + 7-dehydrodesmosterol <=> NADP+ + desmosterol  (nucleus)
   Genes: DHCR7
   Evidence: PMID 11111101

50. RE3129N, EC 1.1.1.35
   H+ + NADPH + desmosterol <=> NADP+ + cholesterol  (nucleus)
   Evidence: PMID 11111101

51. Delta14-Sterol Reductase, EC 1.3.1.70
   H+ + NADPH + 4,4-Dimethylcholesta-8(9),14-Dien-3Beta-Ol <=> NADP+ + 4,4-dimethyl-5alpha-cholesta-8-en-3-beta-ol  (endoplasmic reticulum)
   Genes: TM7SF2
   Evidence: PMID 11111101

52. RE3180C
   3 24,25-dihydrolanosterol + CO2 <=> 2 H2O + 3 4,4-Dimethylcholesta-8(9),14-Dien-3Beta-Ol + 4 One Carbon Unit  (cytosol)
   Evidence: PMID 11111101

53. Delta14-Sterol Reductase, EC 1.3.1.70
   H+ + NADPH + 4,4-Dimethylcholesta-8(9),14-Dien-3Beta-Ol <=> 4,4-dimethyl-5alpha-cholesta-8-en-3-beta-ol + NADP+  (cytosol)
   Genes: TM7SF2
   Evidence: PMID 11111101

54. RE3181C
   CO2 + 3 lanosterol => 3 4,4-dimethyl-5alpha-cholesta-8,14,24-trien-3beta-ol + 2 H2O + 4 One Carbon Unit  (cytosol)
   Evidence: PMID 11111101

55. Hydrolysis of 1-Gamma-Linolenoyl-Cholesterol, Cholesterol-Ester (18:3, Delta 6, 9, 12), EC 3.1.1.13
   H2O + 1-Gamma-Linolenoyl-Cholesterol, Cholesterol-Ester (18:3, Delta 6, 9, 12) => cholesterol + gamma-linolenate + H+  (lysosome)
   Genes: LIPA or CEL
   Evidence: PMID 377822

56. Hydrolysis of 1-Linoleoyl-Cholesterol, Cholesterol-Ester (18:2, Delta 9, 12), EC 3.1.1.13
   H2O + 1-Linoleoyl-Cholesterol, Cholesterol-Ester (18:2, Delta 9, 12) => cholesterol + H+ + linoleate  (lysosome)
   Genes: LIPA or CEL
   Evidence: PMID 377822

57. Hydrolysis of 1-Vaccenoyl-Cholesterol, Cholesterol-Ester (18:1, Delta 11), EC 3.1.1.13
   H2O + 1-Vaccenoyl-Cholesterol, Cholesterol-Ester (18:1, Delta 11) => cholesterol + cis-vaccenic acid + H+  (lysosome)
   Genes: LIPA or CEL
   Evidence: PMID 377822

58. Hydrolysis of 1-Timnodnoyl-Cholesterol, Cholesterol-Ester (20:5, Delta 5, 8, 11, 14, 17), EC 3.1.1.13
   H2O + 1-Timnodnoyl-Cholesterol, Cholesterol-Ester (20:5, Delta 5,8,11,14,17) => cholesterol + EPA + H+  (lysosome)
   Genes: LIPA or CEL
   Evidence: PMID 377822

59. Hydrolysis of Cholesteryl Arachidonate, Cholesterol-Ester (20:4, Delta 5, 8, 11, 14), EC 3.1.1.13
   H2O + Cholesteryl Arachidonate, Cholesterol-Ester (20:4, Delta 5,8,11,14) => arachidonate + cholesterol + H+  (lysosome)
   Genes: LIPA or CEL
   Evidence: PMID 377822

60. Hydrolysis of Cholesteryl Docosahexanoate, Cholesterol-Ester (22:6, Delta 4, 7, 10, 13, 16, 19), EC 3.1.1.13
   H2O + Cholesteryl Docosahexanoate, Cholesterol-Ester (22:6, Delta 4,7,10,13,16,19) => cholesterol + DHA + H+  (lysosome)
   Genes: LIPA or CEL
   Evidence: PMID 377822

61. Formation of Mevalonate-Lactone
   (R)-mevalonate + H+ => H2O + Mevalonate-Lactone  (cytosol)
   Evidence: PMID 11522061

Genes: HMGCS1, MVD, FDPS, GGPS1, ENSVVUG00000024236, CYP27A1, DHCR24, AACS, HMGCLL1, HMGCL, ACAT2, HMGCR, TM7SF2, NSDHL, HSD17B4, ENSVVUG00000000008, LOC112932596, LOC112912394, ENSVVUG00000010800, MSMO1, DHCR7, LOC112921328, LOC112913139, LSS, SC5D, CYP7A1, MVK, PMVK, SQLE, FDFT1, CYP51A1, HSD17B7, LIPA, CEL